3-deoxy-D-manno-octulosonate biosynthesis in Paracellulophaga tyrosinoxydans

Class: Carbohydrate biosynthesis. Proteins placed by automatic annotation (unreviewed entries).

Sub-pathway: 3-deoxy-D-manno-octulosonate from D-ribulose 5-phosphate
Step 2 of 3: 3-deoxy-8-phosphooctulonate synthase (EC 2.5.1.55). Genes: SAMN05660703_2135 (A0A1W2AQ55)
  D-arabinose 5-phosphate + phosphoenolpyruvate + H2O = 3-deoxy-alpha-D-manno-2-octulosonate-8-phosphate + phosphate [RHEA:14053]
